MapMan bin: Solute transport > carrier-mediated transport > MFS superfamily > nitrate transporter (NRT2)
Species: Glycine max
Database: MapMan bin assignment (PLAZA 5.0)
Identifier: 24.2.2.10
Parent bin: Solute transport > carrier-mediated transport > MFS superfamily

Genes assigned to this bin (7):
Glyma.12G078866, LOC100787888, NRT2, LOC100782969, LOC100807710, LOC100803196, Glyma.12G078932
